A KEGG organism pathway
Organism: Pseudomonas lijiangensis (Prokaryotes > Bacteria > other Gammaproteobacteria > Pseudomonas)
Derived from the reference map by orthology, which does not show that the pathway is active here.

## Reaction sequence 1
(1) L-Aspartate => Iminoaspartate. L-Aspartate + Oxygen <=> Iminoaspartate + Hydrogen peroxide (R00481, EC 1.4.3.16). Catalysed by L-aspartate oxidase: nadB (KQP88_19160).
(2) Iminoaspartate => Quinolinate. Quinolinate + 2 H2O + Orthophosphate <=> Iminoaspartate + Glycerone phosphate (R04292, EC 2.5.1.72). Catalysed by quinolinate synthase: nadA (KQP88_17320).
(3) Quinolinate => Nicotinate D-ribonucleotide. Nicotinate D-ribonucleotide + Diphosphate + CO2 <=> Quinolinate + 5-Phospho-alpha-D-ribose 1-diphosphate (R03348, EC 2.4.2.19). Catalysed by nicotinate-nucleotide pyrophosphorylase (carboxylating): nadC (KQP88_20420).
(4) Nicotinate D-ribonucleotide <=> Deamino-NAD+. ATP + Nicotinate D-ribonucleotide <=> Diphosphate + Deamino-NAD+ (R03005, EC 2.7.7.18). Catalysed by nicotinate-nucleotide adenylyltransferase: nadD (KQP88_21295).
(5) Deamino-NAD+ => NAD+. ATP + Deamino-NAD+ + Ammonia <=> AMP + Diphosphate + NAD+ (R00189, EC 6.3.1.5). Catalysed by NAD+ synthase: nadE (KQP88_02850).

## Further reactions
* Succinate semialdehyde => Succinate. Succinate semialdehyde + NAD+ + H2O <=> Succinate + NADH + H+ (R00713, EC 1.2.1.16, 1.2.1.24). Catalysed by succinate-semialdehyde dehydrogenase / glutarate-semialdehyde dehydrogenase: KQP88_23810, gabD (KQP88_01440), KQP88_10525; succinate-semialdehyde dehydrogenase: KQP88_10225.
* Succinate semialdehyde => Succinate. Succinate semialdehyde + NADP+ + H2O <=> Succinate + NADPH + H+ (R00714, EC 1.2.1.16, 1.2.1.79). Catalysed by succinate-semialdehyde dehydrogenase / glutarate-semialdehyde dehydrogenase: KQP88_23810, gabD, KQP88_10525; succinate-semialdehyde dehydrogenase: KQP88_10225.
* Nicotinate D-ribonucleotide <=> Nicotinate. Nicotinate D-ribonucleotide + Diphosphate + ADP + Orthophosphate <=> Nicotinate + 5-Phospho-alpha-D-ribose 1-diphosphate + ATP + H2O + H+ (R01724, EC 6.3.4.21). Catalysed by nicotinate phosphoribosyltransferase: pncB (KQP88_02855).
* Nicotinate D-ribonucleotide => Nicotinate D-ribonucleoside. Nicotinate D-ribonucleotide + H2O <=> Nicotinate D-ribonucleoside + Orthophosphate (R03346, EC 3.1.3.5). Catalysed by 5'-nucleotidase: KQP88_14265; 5'/3'-nucleotidase: surE (KQP88_06215).
* Deamino-NAD+ => Nicotinate D-ribonucleotide. Deamino-NAD+ + H2O <=> AMP + Nicotinate D-ribonucleotide (R03004, EC 3.6.1.22, 3.6.1.9). Catalysed by NAD+ diphosphatase: nudC (KQP88_10720); nucleoside triphosphate diphosphatase: mazG (KQP88_18015).
* Nicotinamide => Nicotinate. Nicotinamide + H2O <=> Nicotinate + Ammonia (R01268, EC 3.5.1.19). Catalysed by nicotinamidase/pyrazinamidase: pncA (KQP88_09415).
* NAD+ => Nicotinamide D-ribonucleotide. NAD+ + H2O <=> AMP + Nicotinamide D-ribonucleotide (R00103, EC 3.6.1.22, 3.6.1.9). Catalysed by NAD+ diphosphatase: nudC; nucleoside triphosphate diphosphatase: mazG.
* Nicotinamide D-ribonucleotide <=> NAD+. ATP + Nicotinamide D-ribonucleotide <=> Diphosphate + NAD+ (R00137, EC 2.7.7.18). Catalysed by nicotinate-nucleotide adenylyltransferase: nadD.
* NAD+ => NADP+. ATP + NAD+ <=> ADP + NADP+ (R00104, EC 2.7.1.23). Catalysed by NAD+ kinase: KQP88_16305.
* NAD+ <=> NADP+. NADPH + NAD+ <=> NADP+ + NADH (R00112, EC 1.6.1.1). Catalysed by NAD(P) transhydrogenase: sthA (KQP88_15045).
* NAD+ => Nicotinamide. NAD+ + Histone N6-acetyl-L-lysine + H2O <=> Nicotinamide + Histone-L-lysine + O-Acetyl-ADP-ribose + H+ (R10633, EC 2.3.1.286). Catalysed by NAD-dependent protein deacetylase/lipoamidase: KQP88_17970.
* NAD+ => Nicotinamide. NAD+ + Protein N6-acetyl-L-lysine + H2O <=> Nicotinamide + Protein lysine + O-Acetyl-ADP-ribose + H+ (R10634, EC 2.3.1.286). Catalysed by NAD-dependent protein deacetylase/lipoamidase: KQP88_17970.
* NAD+ <=> NADP+. NADPH + NAD+ + H+ <=> NADP+ + NADH + H+ (R13176, EC 7.1.1.1). Catalysed by proton-translocating NAD(P)+ transhydrogenase subunit alpha: KQP88_24430, KQP88_24435; proton-translocating NAD(P)+ transhydrogenase subunit beta: KQP88_24440.
* Nicotinamide D-ribonucleotide => Nicotinate D-ribonucleotide. Nicotinamide D-ribonucleotide + H2O <=> Nicotinate D-ribonucleotide + Ammonia (R02322, EC 3.5.1.42). Catalysed by nicotinamide-nucleotide amidase: KQP88_06250.
* Nicotinamide D-ribonucleotide => Nicotinamide-beta-riboside. Nicotinamide D-ribonucleotide + H2O <=> Nicotinamide-beta-riboside + Orthophosphate (R02323, EC 3.1.3.5). Catalysed by 5'-nucleotidase: KQP88_14265; 5'/3'-nucleotidase: surE.

The pathway described above: Nicotinate and nicotinamide metabolism - Pseudomonas lijiangensis
KEGG pathway plij00760
Class: Metabolism > Metabolism of cofactors and vitamins

## Modules complete in this genome
* NAD biosynthesis, aspartate => quinolinate => NAD (M00115)
